Nonribosomal peptide structures - Streptomyces pristinaespiralis
KEGG pathway spri01054
Organism: Streptomyces pristinaespiralis (Prokaryotes > Bacteria > Actinomycetota > Streptomyces)
The steps and any description are KEGG's general ones. This genome's genes are matched to them by orthology.
Class: Metabolism > Metabolism of terpenoids and polyketides

## Genes
  SPRI_0309: Pristinamycin I synthetase I [K16116]
  SPRI_0194: pristinamycin I synthase 2 [K16117]
  SPRI_0193: PI synthetase 3 and 4 [K16118]
